MapMan bin: RNA processing > RNA modification > thiolation > CTU1-URM1 pathway > sulfur carrier protein (MST/RDH)
Species: Chondrus crispus
Database: MapMan bin assignment (Mercator4 X4, Ensembl Plants 39)
Identifier: 16.7.4.1.1
Parent bin: RNA processing > RNA modification > thiolation > CTU1-URM1 pathway

Genes assigned to this bin (1):
- CHC_T00008822001 (3-mercaptopyruvate sulfurtransferase)
